NAD(+) biosynthesis in Koleobacter methoxysyntrophicus

Class: Cofactor biosynthesis. Proteins placed by automatic annotation (unreviewed entries).

Sub-pathway: iminoaspartate from L-aspartate (oxidase route)
Step 1 of 1: L-aspartate oxidase (EC 1.4.3.16). Genes: nadB (H0A61_01940, A0A8A0RQ92)
  L-aspartate + O2 = iminosuccinate + H2O2 [RHEA:25876]

Sub-pathway: nicotinate D-ribonucleotide from nicotinate
Step 1 of 1: nicotinate phosphoribosyltransferase (EC 6.3.4.21); nicotinate-nucleotide diphosphorylase (carboxylating) (EC 2.4.2.19). Genes: pncB1 (H0A61_01927, A0A8A0RMB5)
  5-phospho-alpha-D-ribose 1-diphosphate + nicotinate + ATP + H2O = nicotinate beta-D-ribonucleotide + ADP + phosphate + diphosphate [RHEA:36163]
  nicotinate beta-D-ribonucleotide + CO2 + diphosphate = quinolinate + 5-phospho-alpha-D-ribose 1-diphosphate + 2 H(+) [RHEA:12733]

Sub-pathway: quinolinate from iminoaspartate
Step 1 of 1: quinolinate synthase (EC 2.5.1.72). Genes: nadA (H0A61_01939, A0A8A0RQT4)
  iminosuccinate + dihydroxyacetone phosphate = quinolinate + phosphate + 2 H2O + H(+) [RHEA:25888]

Sub-pathway: nicotinate D-ribonucleotide from quinolinate
Step 1 of 1: nicotinate-nucleotide diphosphorylase (carboxylating) (EC 2.4.2.19). Genes: nadC (H0A61_01941, A0A8A0RPS0)
  nicotinate beta-D-ribonucleotide + CO2 + diphosphate = quinolinate + 5-phospho-alpha-D-ribose 1-diphosphate + 2 H(+) [RHEA:12733]

Sub-pathway: deamido-NAD(+) from nicotinate D-ribonucleotide
Step 1 of 1: nicotinate-nucleotide adenylyltransferase (EC 2.7.7.18). Genes: nadD (H0A61_02667, A0A8A0RSW8)
  nicotinate beta-D-ribonucleotide + ATP + H(+) = deamido-NAD(+) + diphosphate [RHEA:22860]

Sub-pathway: NAD(+) from deamido-NAD(+) (ammonia route)
Step 1 of 1: NAD(+) synthase (EC 6.3.1.5). Genes: nadE (H0A61_02359, A0A8A0RRF6)
  deamido-NAD(+) + NH4(+) + ATP = AMP + diphosphate + NAD(+) + H(+) [RHEA:21188]
